Organism: Oryza barthii
Source: ObarthiiCyc enzyme list, placed on PMN pathways by enzyme name (computationally predicted pathway/genome database)

Reactions in order:
1. (2S)-pinocembrin + a reduced [NADPH-hemoprotein reductase] + dioxygen => 2,5,7-trihydroxyflavanone + an oxidized [NADPH-hemoprotein reductase] + H2O (EC 1.14.14.162)
   no enzyme is linked to this step in the database
2. 2,5,7-trihydroxyflavanone + H+ <=> 1-phenyl-3-(2,4,6-trihydroxyphenyl)propane-1,3-dione (spontaneous)
3. UDP-α-D-glucose + 1-phenyl-3-(2,4,6-trihydroxyphenyl)propane-1,3-dione => 1-phenyl-3-(3-C-glucosyl-2,4,6-trihydroxyphenyl)propane-1,3-dione + UDP + H+ (EC 2.4.1.360)
   enzyme: 1-phenyl-3-(2,4,6-trihydroxyphenyl)propane-1,3-dione 3-C-glucosyltransferase, encoded by OBART06G11240, OBART06G11290, OBART06G11320, OBART06G11330, OBART06G11370
4. 1-phenyl-3-(3-C-glucosyl-2,4,6-trihydroxyphenyl)propane-1,3-dione => 8-C-glucosyl chrysin + H2O (EC 4.2.1.M14)
   no enzyme is linked to this step in the database
5. 1-phenyl-3-(3-C-glucosyl-2,4,6-trihydroxyphenyl)propane-1,3-dione => H+ + 6-C-glucosyl chrysin + H2O (EC 4.2.1.M14)
   no enzyme is linked to this step in the database
   follows step 3

Genes (5): OBART06G11240, OBART06G11290, OBART06G11320, OBART06G11330, OBART06G11370

Pathway name: pinocembrin C-glucosylation

Identifier: PWY-7189
Synonyms: C-glucosylchrysin biosynthesis
Pathway class: Flavone Biosynthesis
Linked pathways: (2S)-pinocembrin -> pinobanksin biosynthesis
Expected taxonomic range: Viridiplantae
Expected taxonomic range: Viridiplantae
References: PMID 17404902, 1824129, 16651765, 12026171, 11172671, 20647377, 19411659, 16494903

Summary (from the reference record of this pathway):
C-glycosides are widespread in the plant kingdom and have been shown to occur in at least 20 families of angiosperms. Moreover, they have also been found in insects and microbes [PMID 17404902] and are attributed to a broad range of biological activities. They act as antioxidants [PMID 1824129], show antimicrobial activity [PMID 16651765], facilitate mycorrhizal symbioses [PMID 12026171], screen and protect from UV and are valuable agents in preventing lipoprotein oxidation and cancer development [PMID 11172671] in humans. C-glycosideflavonoids represent the largest group of C-glycosides in plants and are especially dominant in cereals such as maize, wheat and rice [PMID 17404902]. The special attachment of the aglycone directly to the C1 of the pyranose ring of a sugar confers high structural stability to the C-glycosides which even withstand acidic treatment. The pathway has been shown to proceed via 2-hydroxyflavanone precursors. This first committed reaction of the pathway is catalyzed by a flavanone 2-hydroxylase which hydoxylates the corresponding flavanones [PMID 20647377]. The C-glycosyltransferase only acts on the open form of the 2-hydroxyflavanones, i.e. dibenzoylmethane tautomers which are subsequently glycosylated in either the 6C or 8C position of the A ring [PMID 19411659]. In vitro experiments showed that upon acidic treatment the 2-hydroxyflavanone glucosides were dehydrated to the corresponding flavones forming a mixture of 6C and 8C-glycosylflavones. However, in planta experiments demonstrated the existence of a C-glycosylflavanone dehydratase which preferentially catalyzed the formation of 6C-glycosylflavones [PMID 19411659]. C-glycosylflavones extracted from rice revealed a pattern of β-D-glucose attached to 6C and β-D-arabinopyranose attached to 8C of the A-ring whereas in wheat the pattern was β-D-glucose in 6C and β-D-xylopyranose in the 8C position [PMID 16494903]. To date the characterized C-glycosyltransferases only act on UDP-α-D-glucose in vitro [PMID 19411659] and the question whether or not one or more C-glycosyltransferases are involved in the pathway remains to be shown. Besides 8C-hexosyl chrysin and 6C-hexosyl chrysin various other C-glycosylflavones in cereals are produced from either (2S)-naringenin (see C-glycosylflavone biosynthesis I) or eriodictyol (see C-glycosylflavone biosynthesis II).
